XMP biosynthesis via de novo pathway in Crotalus adamanteus

Class: Purine metabolism. Proteins placed by automatic annotation (unreviewed entries).

Sub-pathway: XMP from IMP
Step 1 of 1: IMP dehydrogenase (EC 1.1.1.205). Genes: IMPDH (J3SCH3)
  IMP + NAD(+) + H2O = XMP + NADH + H(+) [RHEA:11708]
